One subsystem of KBase model GCF_000022885.2, a genome-scale metabolic model of Edwardsiella ictaluri 93-146: 22 reactions and 25 genes.
The model file names no subsystems; reactions are grouped by the subsystem or pathway that their identifiers have in BiGG, VMH, KEGG or MetaCyc, so a group may be only a fragment of its pathway.

- ATP + L-Aspartate <=> ADP + 4-Phospho-L-aspartate in the cytosol. ATP:L-aspartate 4-phosphotransferase (EC 2.7.2.4), encoded by NT01EI_RS00930 and NT01EI_RS02930 and NT01EI_RS16705.
- NADPH + H+ + 4-Phospho-L-aspartate => NADP + Phosphate + L-Aspartate4-semialdehyde in the cytosol. L-Aspartate-4-semialdehyde:NADP+ oxidoreductase (phosphorylating) (EC 1.2.1.11), encoded by NT01EI_RS16345.
- NAD + L-Homoserine <=> NADH + H+ + L-Aspartate4-semialdehyde in the cytosol. L-Homoserine:NAD+ oxidoreductase (EC 1.1.1.3), encoded by NT01EI_RS02930 and NT01EI_RS16705.
- NADP + L-Homoserine <=> NADPH + H+ + L-Aspartate4-semialdehyde in the cytosol. L-Homoserine:NADP+ oxidoreductase (EC 1.1.1.3), encoded by NT01EI_RS02930 and NT01EI_RS16705.
- ATP + Glycerate <=> ADP + H+ + 3-Phosphoglycerate in the cytosol. ATP:(R)-glycerate 3-phosphotransferase (EC 2.7.1.31), encoded by NT01EI_RS16240.
- NAD + 3-Phosphoglycerate <=> NADH + H+ + 3-Phosphonooxypyruvate in the cytosol. 3-Phospho-D-glycerate:NAD+ 2-oxidoreductase (EC 1.1.1.95), encoded by NT01EI_RS14705.
- 2-Oxoglutarate + phosphoserine <=> L-Glutamate + 3-Phosphonooxypyruvate in the cytosol. 3-Phosphoserine:2-oxoglutarate aminotransferase (EC 2.6.1.52), encoded by NT01EI_RS10680.
- NADP + Glycerate <=> NADPH + H+ + Hydroxypyruvate in the cytosol. D-Glycerate:NADP+ 2-oxidoreductase (EC 1.1.1.79, 1.1.1.81), encoded by NT01EI_RS06935.
- NAD + Glycerate <=> NADH + H+ + Hydroxypyruvate in the cytosol. D-Glycerate:NAD+ 2-oxidoreductase (EC 1.1.1.26, 1.1.1.29, 1.1.1.81), encoded by NT01EI_RS06935.
- ATP + L-Homoserine <=> ADP + H+ + O-Phospho-L-homoserine in the cytosol. ATP:L-homoserine O-phosphotransferase (EC 2.7.1.39), encoded by NT01EI_RS02935.
- H2O + O-Phospho-L-homoserine => Phosphate + L-Threonine in the cytosol. O-phospho-L-homoserine phosphate-lyase (adding water;L-threonine-forming) (EC 4.2.3.1, 4.2.99.2), encoded by NT01EI_RS02940.
- L-Threonine => NH3 + 2-Oxobutyrate in the cytosol. L-threonine ammonia-lyase (2-oxobutanoate-forming) (EC 4.3.1.19), encoded by NT01EI_RS00335.
- NAD + L-Threonine <=> NADH + H+ + L-2-Amino-acetoacetate in the cytosol. L-Threonine:NAD+ oxidoreductase (EC 1.1.1.103), encoded by NT01EI_RS00300.
- Acetyl-CoA + Glycine <=> CoA + L-2-Amino-acetoacetate in the cytosol. Acetyl-CoA:glycine C-acetyltransferase (EC 2.3.1.29), encoded by NT01EI_RS00295.
- L-Threonine <=> Glycine + Acetaldehyde in the cytosol. L-threonine acetaldehyde-lyase (glycine-forming) (EC 4.1.2.5), encoded by NT01EI_RS10890.
- H2O + Glycine + 5-10-Methylenetetrahydrofolate <=> L-Serine + Tetrahydrofolate in the cytosol. 5,10-Methylenetetrahydrofolate:glycine hydroxymethyltransferase (EC 2.1.2.1), encoded by NT01EI_RS13940.
- L-Serine => NH3 + Pyruvate in the cytosol. L-serine ammonia-lyase (EC 4.2.1.13, 4.3.1.17, 4.3.1.19), encoded by NT01EI_RS11055 and NT01EI_RS08155.
- L-Serine + Indoleglycerol phosphate => H2O + L-Tryptophan + Glyceraldehyde3-phosphate in the cytosol. L-serine hydro-lyase [adding 1-C-(indol-3-yl)glycerol 3-phosphate; L-tryptophan and glyceraldehyde-3-phosphate-forming] (EC 4.2.1.20), encoded by NT01EI_RS07470 and NT01EI_RS07465.
- Tetrahydrofolate + S-Aminomethyldihydrolipoylprotein => NH3 + 5-10-Methylenetetrahydrofolate + Dihydrolipolprotein in the cytosol. S-aminomethyldihydrolipoylprotein:(6S)-tetrahydrofolate aminomethyltransferase (ammonia-forming) (EC 2.1.2.10), encoded by NT01EI_RS14670 and NT01EI_RS14665.
- NAD + Dihydrolipolprotein <=> NADH + H+ + Lipoylprotein in the cytosol. dihydrolipoylprotein:NAD+ oxidoreductase (EC 1.8.1.4), encoded by (NT01EI_RS03395 and NT01EI_RS16885) or (NT01EI_RS14665 and NT01EI_RS14660) or NT01EI_RS14665.
- Glycine + H+ + Lipoylprotein => CO2 + S-Aminomethyldihydrolipoylprotein in the cytosol. glycine:lipoylprotein oxidoreductase (decarboxylating and acceptor-aminomethylating) (EC 1.4.4.2), encoded by NT01EI_RS14660.
- H2O + phosphoserine => Phosphate + L-Serine in the cytosol. O-phospho-L-serine phosphohydrolase (EC 3.1.3.3), encoded by NT01EI_RS02770.

Genes: NT01EI_RS11055, NT01EI_RS08155, NT01EI_RS03395, NT01EI_RS16885, NT01EI_RS14665, NT01EI_RS14660, NT01EI_RS00930, NT01EI_RS02930, NT01EI_RS16705, NT01EI_RS16240, NT01EI_RS13940, NT01EI_RS16345, NT01EI_RS00335, NT01EI_RS06935, NT01EI_RS02935, NT01EI_RS02770, NT01EI_RS02940, NT01EI_RS14705, NT01EI_RS14670, NT01EI_RS00300, NT01EI_RS10890, NT01EI_RS07470, NT01EI_RS07465, NT01EI_RS00295, NT01EI_RS10680

Subsystem: Glycine, serine and threonine metabolism